Cell wall organisation > sporopollenin > biosynthesis > transcriptional key regulator (MS188)
Vaccinium macrocarpon, MapMan bin assignment (PLAZA 5.0)

Identifier: 21.8.1.2
Parent bin: Cell wall organisation > sporopollenin > biosynthesis

Genes assigned to this bin (1):
- vmacro09604
